Riboflavin metabolism - Stackebrandtia nassauensis
KEGG pathway sna00740
Organism: Stackebrandtia nassauensis (Prokaryotes > Bacteria > Actinomycetota > Stackebrandtia)
The steps and any description are KEGG's general ones. This genome's genes are matched to them by orthology.
Class: Metabolism > Metabolism of cofactors and vitamins

Riboflavin biosynthesis, plants and bacteria, GTP => riboflavin/FMN/FAD (module M00125, partly present)
1. GTP => 2,5-Diamino-6-(5-phospho-D-ribosylamino)pyrimidin-4(3H)-one. GTP + 4 H2O <=> Formate + 2,5-Diamino-6-(5-phospho-D-ribosylamino)pyrimidin-4(3H)-one + 2 Orthophosphate (R00425, EC 3.5.4.25). Catalysed by 3,4-dihydroxy 2-butanone 4-phosphate synthase / GTP cyclohydrolase II: Snas_2598.
2. 2,5-Diamino-6-(5-phospho-D-ribosylamino)pyrimidin-4(3H)-one => 5-Amino-6-(5'-phosphoribosylamino)uracil. Reaction R03459. No gene is listed for this step.
3. 5-Amino-6-(5'-phosphoribosylamino)uracil => 5-Amino-6-(5'-phospho-D-ribitylamino)uracil. Reaction R03458. No gene is listed for this step.
4. 5-Amino-6-(5'-phospho-D-ribitylamino)uracil => 5-Amino-6-(1-D-ribitylamino)uracil. Reaction R07280. No gene is listed for this step.
5. New starting compound: D-Ribulose 5-phosphate => L-3,4-Dihydroxybutan-2-one 4-phosphate. D-Ribulose 5-phosphate <=> L-3,4-Dihydroxybutan-2-one 4-phosphate + Formate (R07281, EC 4.1.99.12). Catalysed by 3,4-dihydroxy 2-butanone 4-phosphate synthase / GTP cyclohydrolase II: Snas_2598.
6. 5-Amino-6-(1-D-ribitylamino)uracil + L-3,4-Dihydroxybutan-2-one 4-phosphate => 6,7-Dimethyl-8-(D-ribityl)lumazine. 5-Amino-6-(1-D-ribitylamino)uracil + L-3,4-Dihydroxybutan-2-one 4-phosphate <=> 6,7-Dimethyl-8-(D-ribityl)lumazine + 2 H2O + Orthophosphate (R04457, EC 2.5.1.78). Catalysed by 6,7-dimethyl-8-ribityllumazine synthase: Snas_2599.
7. 6,7-Dimethyl-8-(D-ribityl)lumazine => Riboflavin. 2 6,7-Dimethyl-8-(D-ribityl)lumazine <=> Riboflavin + 5-Amino-6-(1-D-ribitylamino)uracil (R00066, EC 2.5.1.9). Catalysed by riboflavin synthase: Snas_2597.
8. Riboflavin => FMN. ATP + Riboflavin <=> ADP + FMN (R00549, EC 2.7.1.26). Catalysed by riboflavin kinase / FMN adenylyltransferase: Snas_5114.
9. FMN => FAD. ATP + FMN <=> Diphosphate + FAD (R00161, EC 2.7.7.2). Catalysed by riboflavin kinase / FMN adenylyltransferase: Snas_5114.

Further reactions
* Dimethylallyl phosphate + Reduced FMN => Prenylated FMNH2. Dimethylallyl phosphate + Reduced FMN <=> Prenylated FMNH2 + Orthophosphate (R11225, EC 2.5.1.129). Catalysed by flavin prenyltransferase: Snas_0820.
